EMBL GEMs Rhizobium arenae MIM27, a genome-scale metabolic model of Rhizobium arenae MIM27: subsystems with one or two reactions
The model file names no subsystems; reactions are grouped by the subsystem or pathway that their identifiers have in BiGG, VMH, KEGG or MetaCyc, so a group may be only a fragment of its pathway.

Benzoate degradation
1. 3-oxoadipyl-CoA thiolase, EC 2.3.1.174
   CoA + 3-Oxoadipyl-CoA => Acetyl-CoA + Succinyl-CoA  (cytosol)
   Genes: WP_075291771.1

Urea cycle and metabolism of amino groups
1. 4-Aminobutyraldehyde:NAD+ oxidoreductase, EC 1.2.1.3
   4-Aminobutanal + H2O + NADP+ => 4-Aminobutanoate + 2 H+ + NADPH  (cytosol)
   Genes: WP_075289732.1

Lipids
1. Acetyl CoA C acyltransferase  decanoyl CoA, EC 2.3.1.16
   Acetyl-CoA + Decanoyl CoA <=> 3-Oxododecanoyl-CoA + CoA  (cytosol)
2. Acyl CoA dehydrogenase  decanoyl CoA, EC 1.1.1, 1.3.99.3
   NAD+ + Decanoyl CoA <=> Trans-Dec-2-enoyl-CoA + H+ + NADH  (cytosol)
   Genes: WP_075292151.1

Fatty Acid Degradation
1. Acyl-CoA dehydrogenase (butanoyl-CoA), EC 1.3.99.2
   Crotonoyl-CoA + H+ + NADH => Butanoyl-CoA + NAD+  (cytosol)
   Genes: WP_075289279.1 or WP_075292151.1
2. Acyl-CoA dehydrogenase (hexanoyl-CoA), EC 1.3.1.44
   H+ + Trans-Hex-2-enoyl-CoA + NADH => Hexanoyl-CoA (n-C6:0CoA) + NAD+  (cytosol)
   Genes: WP_075292151.1

Propanoate metabolism
1. Acetyl-CoA synthase (propionate), EC 6.2.1.17
   ATP + CoA + Propionate (n-C3:0) => AMP + Propanoyl-CoA + Diphosphate  (cytosol)
   Genes: WP_075291485.1 or WP_075291871.1 or WP_075292543.1
2. (S)-Methylmalonate semialdehyde:NAD+ oxidoreductase (CoA-propanoylating), EC 1.2.1.27
   CoA + NAD+ + (S)-Methylmalonate semialdehyde => CO2 + NADH + Propanoyl-CoA  (cytosol)

Nucleotide Metabolism
1. Adenylate kinase (Inorganic triphosphate), EC 2.7.4.3
   AMP + Inorganic triphosphate <=> ADP + Diphosphate  (cytosol)
   Genes: WP_075288745.1
2. CTP synthase  NH3, EC 6.3.4.2
   ATP + Ammonium + UTP => ADP + CTP + 2 H+ + Phosphate  (cytosol)
   Genes: WP_075289214.1

Purine metabolism (De novo)
1. Phosphoribosylaminoimidazole carboxylase  ATP dependent
   5-amino-1-(5-phospho-D-ribosyl)imidazole + ATP + CO2 + H2O => 5-amino-1-(5-phospho-D-ribosyl)imidazole-4-carboxylate + ADP + 2 H+ + Phosphate  (cytosol)
   Genes: WP_075291281.1 and WP_075291528.1

IMP Biosynthesis
1. Phosphoribosylaminoimidazole carboxylase, EC 4.1.1.21
   5-amino-1-(5-phospho-D-ribosyl)imidazole + CO2 <=> 5-amino-1-(5-phospho-D-ribosyl)imidazole-4-carboxylate + H+  (cytosol)
   Genes: WP_075291281.1 and WP_075291528.1

Amino Acid Metabolism
1. L-alanine dehydrogenase, EC 1.4.1.1
   L-Alanine + H2O + NAD+ => H+ + NADH + Ammonium + Pyruvate  (cytosol)
   Genes: WP_075289053.1
2. Ornithine transacetylase, EC 2.3.1.35
   N2-Acetyl-L-ornithine + L-Glutamate <=> N-Acetyl-L-glutamate + Ornithine  (cytosol)
   Genes: WP_075291480.1 or WP_075292377.1

Stickland Reaction
1. D-alanine transaminase, EC 2.6.1.21
   2-Oxoglutarate + D-Alanine <=> D-Glutamate + Pyruvate  (cytosol)
   Genes: WP_075288824.1

Redox Metabolism
1. Peroxidase (multiple substrates), EC 1.11.1.7
   Hydrogen peroxide + Methanol => Formaldehyde + 2 H2O  (cytosol)
   Genes: WP_075292764.1
2. Aldehyde dehydrogenase  formaldehyde  NAD, EC 1.2.1.46
   Formaldehyde + H2O + NAD+ => Formate + 2 H+ + NADH  (cytosol)
   Genes: WP_075291421.1 or WP_075292044.1

Urea cycle/amino group metabolism
1. Arginase, EC 3.5.3.1
   L-Arginine + H2O => Ornithine + Urea  (cytosol)
   Genes: WP_075291942.1

Glycine, serine and threonine metabolism
1. Betaine-aldehyde dehydrogenase, EC 1.2.1.8
   Betaine aldehyde + H2O + NAD+ => Glycine betaine + 2 H+ + NADH  (cytosol)
   Genes: WP_075290110.1 or WP_075292044.1
2. Glycine-cleavage complex, EC 1.4.4.2
   Glycine + H+ + Lipoylprotein => CO2 + S Aminomethyldihydrolipoylprotein  (cytosol)
   Genes: WP_075289072.1

Alternate Carbon and Nitrogen source, Amines and Polyamines Metabolism
1. Betaine-aldehyde dehydrogenase, EC 1.2.1.8
   Betaine aldehyde + H2O + NADP+ => Glycine betaine + 2 H+ + NADPH  (cytosol)
   Genes: WP_075290110.1 or WP_075292044.1
2. CHOLINE-SULFATASE-RXN, EC 3.1.6.6
   H2O + Choline sulfate => Choline + H+ + Sulfate  (cytosol)
   Genes: WP_075290112.1

Cellulose Metabolism
1. Cellobiose phosphorylase, EC 2.4.1.20
   Phosphate + Cellobiose <=> D-Glucose 1-phosphate + D-Glucose  (cytosol)
   Genes: WP_075291954.1

Other Amino Acid Metabolism
1. Choline dehydrogenase, EC 1.1.1.1
   Choline + NAD+ => Betaine aldehyde + H+ + NADH  (cytosol)
   Genes: WP_075290107.1
2. D amino acid oxidase, EC 1.4.3.3
   D-Alanine + H2O + O2 => Hydrogen peroxide + Ammonium + Pyruvate  (cytosol)
   Genes: WP_075291826.1

Folate biosynthesis
1. Dihydroneopterin aldolase
   Dihydroneopterin => Glycolaldehyde + 2 Amino 4 hydroxy 6 hydroxymethyl 7 8 dihydropteridine  (cytosol)
   Genes: WP_075288951.1
2. Dihydropteroate synthase
   4-Aminobenzoate + 2 Amino 4 hydroxy 6 hydroxymethyl 7 8 dihydropteridine => Dihydropteroate + H2O  (cytosol)
   Genes: WP_075288949.1

Riboflavin metabolism
1. GTP cyclohydrolase II
   GTP + 3 H2O => Formate + 2 H+ + Diphosphate + 2 5 Diamino 6 hydroxy 4 5 phosphoribosylamino pyrimidine  (cytosol)
   Genes: WP_075290038.1
2. Diaminohydroxyphosphoribosylaminopyrimidine deaminase
   H+ + H2O + 2 5 Diamino 6 hydroxy 4 5 phosphoribosylamino pyrimidine => 5-Amino-6-(5'-phosphoribosylamino)uracil + Ammonium  (cytosol)

Polyprenyl Metabolism
1. Decaprenyl synthase, EC 2.5.1.91
   Farnesyl diphosphate + 7 Isopentenyl diphosphate => 7 Diphosphate + All trans Decaprenyl diphosphate  (cytosol)
   Genes: WP_075288863.1
2. Undecaprenyl-diphosphate synthase
   Isopentenyl diphosphate + All trans Decaprenyl diphosphate => Diphosphate + Undecaprenyl diphosphate  (cytosol)
   Genes: WP_075288863.1

Valine, leucine and isoleucine degradation
1. 3-hydroxyacyl-CoA dehydratase (3-hydroxyisobutyryl-CoA) (mitochondria), EC 4.2.1.17
   H2O + 2-Methylprop-2-enoyl-CoA => (S)-3-Hydroxyisobutyryl-CoA  (cytosol)

Methane metabolism
1. Formate dehydrogenase, EC 1.2.1.2
   Formate + NAD+ => CO2 + NADH  (cytosol)
   Genes: (WP_075291618.1 and WP_075292015.1) or (WP_075291618.1 and WP_083637392.1)

Photosynthesis
1. Ferredoxin---NADP+ reductase, EC 1.18.1.2
   H+ + NADP+ + 2 Reduced ferredoxin <=> NADPH + 2 Oxidized ferredoxin  (cytosol)

Glycolysis
1. GADktpp, EC 1.1.99.3
   FAD [cytosol] + D-Gluconate [periplasm] <=> FADH2 [cytosol] + 2-Dehydro-D-gluconate [periplasm]
   Genes: WP_075290165.1 and WP_075293016.1

One carbon pool by folate
1. Glycine cleavage complex, EC 2.1.2.10
   5,6,7,8-Tetrahydrofolate + S Aminomethyldihydrolipoylprotein => 5,10-Methylenetetrahydrofolate + Ammonium + Dihydrolipolprotein  (cytosol)
   Genes: WP_075292127.1 or (WP_075289071.1 and WP_075289439.1)

Calvin cycle/Pentose phosphate pathway
1. Glyoxalase I; Ni-dependent, EC 4.4.1.5
   (R)-S-Lactoylglutathione <=> Reduced glutathione + Methylglyoxal  (cytosol)

Purine metabolism
1. Gnnuc, EC 3.2.2.8
   Guanosine + H2O => Guanine + D-Ribose  (cytosol)
   Genes: WP_075291006.1

Channel-type facilitator
1. Potassium transport out via proton antiport
   Potassium [cytosol] + H+ [extracellular space] => H+ [cytosol] + Potassium [extracellular space]
   Genes: WP_075290185.1 or WP_075290186.1 or WP_075290188.1 or WP_075290189.1 or WP_075290412.1 or WP_075291189.1

Starch and sucrose metabolism
1. Alpha glucosidase, EC 3.2.1.20
   H2O + Maltose => 2 D-Glucose  (cytosol)
   Genes: WP_075289854.1 or WP_075292521.1

Terpenoid backbone biosynthesis
1. 2C-methyl-D-erythritol 2,4 cyclodiphosphate dehydratase
   2-C-methyl-D-erythritol 2,4-cyclodiphosphate + NADPH => 1-hydroxy-2-methyl-2-(E)-butenyl 4-diphosphate + H2O + NADP+  (cytosol)
   Genes: WP_075291762.1

Inositol phosphate metabolism
1. Myo Inositol 1 phosphate synthase, EC 5.5.1.4
   D-Glucose 6-phosphate => 1D-myo-Inositol 1-phosphate  (cytosol)
   Genes: WP_075289493.1

1 2 Propanediol Catabolism
1. Methylmalonate-semialdehyde dehydrogenase (propanol), EC 1.2.1.87
   CoA + NAD+ + Propanal <=> H+ + NADH + Propanoyl-CoA  (cytosol)
   Genes: WP_075292552.1

Inositol Metabolism
1. Methylmalonate-semialdehyde dehydrogenase (malonic semialdehyde), EC 1.2.1.27
   CoA + Malonate semialdehyde + NAD+ => Acetyl-CoA + CO2 + NADH  (cytosol)
   Genes: WP_075292552.1

Mannitol Metabolism
1. Mannitol dehydrogenase (fructose), EC 1.1.1.67
   NAD+ + D-Mannitol => D-Fructose + H+ + NADH  (cytosol)
   Genes: WP_075289772.1
2. Mannitol dehydrogenase, EC 1.1.1.255
   NAD+ + D-Mannitol <=> H+ + D-Mannose + NADH  (cytosol)
   Genes: WP_075289772.1

Sugar Metabolism
1. MOTS
   Maltoheptaose => Maltooligosyltrehalose  (cytosol)
2. MOTH
   H2O + Maltooligosyltrehalose => Maltopentaose + Trehalose  (cytosol)
   Genes: WP_075293291.1

Other
1. Ammomnium proton dissociation
   H+ + Ammonia <=> Ammonium  (cytosol)
   Genes: none (spontaneous)

Biomass and maintenance functions
1. Nucleoside-triphosphatase (ATP), EC 3.6.4.9
   ATP + H2O => ADP + H+ + Phosphate  (cytosol)
   Genes: WP_075290621.1 or WP_075291333.1
2. ATP maintenance requirement, EC 3.6.1.15, 3.6.1.3, 3.6.1.5
   ATP + H2O => ADP + H+ + Phosphate  (cytosol)
   Genes: none (spontaneous)

Gluconeogenesis
1. Pyruvate dehydrogenase (lipoamide), EC 1.2.4.1
   H+ + Pyruvate + Lipoamide => CO2 + S-Acetyldihydrolipoamide  (cytosol)
   Genes: WP_075288812.1
2. Pyruvate dehydrogenase (dihydrolipoamide) reversible, EC 2.3.1.12
   CoA + S-Acetyldihydrolipoamide <=> Acetyl-CoA + Dihydrolipoamide  (cytosol)

Respiration
1. Polyphosphate kinase
   ATP + Diphosphate => ADP + Inorganic triphosphate  (cytosol)
   Genes: WP_075290361.1 or WP_075291162.1
2. Polyphosphate kinase
   ATP + Phosphate => ADP + Diphosphate  (cytosol)
   Genes: WP_075291162.1

Vitamin B6 metabolism
1. Pyridoxine oxidase, EC 1.4.3.5
   O2 + Pyridoxine => Hydrogen peroxide + Pyridoxal  (cytosol)
   Genes: WP_083637397.1

ATP-driven transport
1. Raffinose transport via ABC system (import)
   ATP [cytosol] + H2O [cytosol] + Raffinose [extracellular space] => ADP [cytosol] + H+ [cytosol] + Phosphate [cytosol] + Raffinose [cytosol]

Raffinose Metabolism
1. Raffinose hydrolyzing enzyme, EC 3.2.1.26
   H2O + Raffinose => D-Fructose + Melibiose  (cytosol)
   Genes: WP_075288801.1

Alternate Carbon source
1. Raffinose hydrolase, EC 3.2.1.26
   H2O + Raffinose => D-Fructose + Melibiose  (periplasm)
   Genes: WP_075288801.1

Secondary transporters
1. D sorbitol transport in via proton symport
   H+ [extracellular space] + D-Sorbitol [extracellular space] => H+ [cytosol] + D-Sorbitol [cytosol]

Glycogen and sucrose metabolism
1. Sucrose phosphate synthase, EC 2.4.1.14
   D-Fructose 6-phosphate + UDPglucose => H+ + Sucrose 6-phosphate + UDP  (cytosol)
   Genes: WP_075288965.1
2. Sucrose-phosphate phosphatase, EC 3.1.3.24
   H2O + Sucrose 6-phosphate => Phosphate + Sucrose  (cytosol)
   Genes: WP_075288964.1

Oxidoreduction of electron transfer metabolites
1. Succinyl-coA reductase (NADPH), EC 1.2.1.76
   H+ + NADPH + Succinyl-CoA <=> CoA + NADP+ + Succinic semialdehyde  (cytosol)
   Genes: WP_075291895.1

SUCC transport
1. Succinate transport via ABC system
   ATP [cytosol] + H2O [cytosol] + Succinate [extracellular space] => ADP [cytosol] + H+ [cytosol] + Phosphate [cytosol] + Succinate [cytosol]
   Genes: WP_075291169.1

Cofactor and Prosthetic Group Metabolism
1. Hydrogen peroxide reductase (thioredoxin), EC 1.11.1.16
   Hydrogen peroxide + Reduced thioredoxin => 2 H2O + Oxidized thioredoxin  (cytosol)
   Genes: WP_056324155.1 and WP_075289154.1

Thiamine metabolism
1. Thiaminase, EC 3.5.99.2
   H2O + Thiamin => 4-Amino-5-hydroxymethyl-2-methylpyrimidine + 4-Methyl-5-(2-hydroxyethyl)-thiazole + H+  (cytosol)

Tryptophan metabolism
1. Tryptophan transaminase, EC 2.6.1.27
   2-Oxoglutarate + L-Tryptophan <=> L-Glutamate + Indolepyruvate  (cytosol)
   Genes: WP_075289529.1 or WP_075290483.1 or WP_075292365.1 or WP_075292635.1

UREA CYCLE
1. Urease, EC 3.5.1.5
   2 H+ + H2O + Urea => CO2 + 2 Ammonium  (cytosol)
   Genes: (WP_075289564.1 and WP_075289566.1 and WP_075289569.1) or (WP_075289563.1 and WP_075289564.1 and WP_075289566.1 and WP_075289569.1 and WP_075289571.1 and WP_075289572.1 and WP_075289839.1)

Transport, ABC system
1. Urea transport via ABC system (periplasm)
   ATP [cytosol] + H2O [cytosol] + Urea [periplasm] => ADP [cytosol] + H+ [cytosol] + Phosphate [cytosol] + Urea [cytosol]
   Genes: WP_075289558.1 and WP_075289559.1 and WP_075289560.1 and WP_075289561.1 and WP_075289562.1

Xylan Metabolism
1. Xylanase (endo-acting) (extracellular)
   H2O + Xylan (12 backbone units, 3 glcur side chain) => Xylan (4 backbone units, 1 glcur side chain) + Xylan (8 backbone units, 2 glcur side chain)  (extracellular space)
   Genes: WP_083637388.1
2. Xylanase (endo-acting) (extracellular)
   H2O + Xylan (8 backbone units, 2 glcur side chain) => 2 Xylan (4 backbone units, 1 glcur side chain)  (extracellular space)
   Genes: WP_083637388.1